beta-Alanine metabolism - Acromyrmex echinatior (Panamanian leafcutter ant)
KEGG pathway aec00410
Organism: Acromyrmex echinatior (Panamanian leafcutter ant) (Eukaryotes > Animals > Insects > Hymenoptera)
Projected from a reference pathway through KEGG orthologs, so not all of it need apply to this organism.
Class: Metabolism > Metabolism of other amino acids

## Malonate semialdehyde pathway, propanoyl-CoA => acetyl-CoA (module M00013, complete in this genome)
1) Propanoyl-CoA <=> Propenoyl-CoA. Electron-transferring flavoprotein + Propanoyl-CoA <=> Reduced electron-transferring flavoprotein + Propenoyl-CoA (R04432, EC 1.3.8.1). Catalysed by butyryl-CoA dehydrogenase: Arc42 (105153957). Alternatively: Propanoyl-CoA + Oxygen <=> Propenoyl-CoA + Hydrogen peroxide (R12356, EC 1.3.3.6). Catalysed by acyl-CoA oxidase: 105143907, 105145346.
2) Propenoyl-CoA <=> 3-Hydroxypropionyl-CoA. 3-Hydroxypropionyl-CoA <=> Propenoyl-CoA + H2O (R03045, EC 4.2.1.17, 4.2.1.-). Catalysed by enoyl-CoA hydratase: Echs1 (105149968); enoyl-CoA hydratase / long-chain 3-hydroxyacyl-CoA dehydrogenase: Mtpalpha (105152057); multifunctional beta-oxidation protein: 105154611.
3) 3-Hydroxypropionyl-CoA <=> 3-Hydroxypropanoate. 3-Hydroxypropanoate + CoA <=> 3-Hydroxypropionyl-CoA + H2O (R03158, EC 3.1.2.4). Catalysed by 3-hydroxyisobutyryl-CoA hydrolase: 105143970, 105143942, 105143943.
4) 3-Hydroxypropanoate <=> 3-Oxopropanoate. 3-Hydroxypropanoate + NAD+ <=> 3-Oxopropanoate + NADH + H+ (R01608, EC 1.1.1.59). Catalysed by 3-hydroxyisobutyrate/3-hydroxypropionate dehydrogenase: 105148657.
5) 3-Oxopropanoate => Acetyl-CoA. 3-Oxopropanoate + CoA + NAD+ <=> Acetyl-CoA + CO2 + NADH + H+ (R00705, EC 1.2.1.18, 1.2.1.27). Catalysed by malonate-semialdehyde dehydrogenase (acetylating) / methylmalonate-semialdehyde dehydrogenase: 105148927. Alternatively: 3-Oxopropanoate + CoA + NADP+ <=> Acetyl-CoA + CO2 + NADPH + H+ (R00706, EC 1.2.1.18). Catalysed by malonate-semialdehyde dehydrogenase (acetylating) / methylmalonate-semialdehyde dehydrogenase: 105148927.

## Pyrimidine degradation, uracil => beta-alanine, thymine => 3-aminoisobutanoate (module M00046, complete in this genome)
1) Uracil <=> 5,6-Dihydrouracil. 5,6-Dihydrouracil + NADP+ <=> Uracil + NADPH + H+ (R00978, EC 1.3.1.2). Catalysed by dihydropyrimidine dehydrogenase (NADP+): su(r) (105155075).
2) 5,6-Dihydrouracil <=> 3-Ureidopropionate. 5,6-Dihydrouracil + H2O <=> 3-Ureidopropionate (R02269, EC 3.5.2.2). Catalysed by dihydropyrimidinase: CRMP (105145220).
3) 3-Ureidopropionate <=> beta-Alanine. 3-Ureidopropionate + H2O <=> beta-Alanine + CO2 + Ammonia (R00905, EC 3.5.1.6). Catalysed by beta-ureidopropionase: pyd3 (105143602).
4) New starting compound: Thymine => (R)-5,6-Dihydrothymine. (R)-5,6-Dihydrothymine + NADP+ <=> Thymine + NADPH + H+ (R01415, EC 1.3.1.2). Catalysed by dihydropyrimidine dehydrogenase (NADP+): su(r).
5) (R)-5,6-Dihydrothymine => (R)-3-Ureidoisobutyrate. (R)-5,6-Dihydrothymine + H2O <=> (R)-3-Ureidoisobutyrate (R03055, EC 3.5.2.2). Catalysed by dihydropyrimidinase: CRMP.
6) (R)-3-Ureidoisobutyrate => (R)-3-Amino-2-methylpropanoate. (R)-3-Ureidoisobutyrate + H2O <=> (R)-3-Amino-2-methylpropanoate + CO2 + Ammonia (R04666, EC 3.5.1.6). Catalysed by beta-ureidopropionase: pyd3.

## Further reactions
beta-Alanine <=> 3-Oxopropanoate. beta-Alanine + 2-Oxoglutarate <=> 3-Oxopropanoate + L-Glutamate (R00908, EC 2.6.1.19). Catalysed by 4-aminobutyrate aminotransferase / (S)-3-amino-2-methylpropionate transaminase: Gabat (105144272).
Carnosine => beta-Alanine + L-Histidine. Carnosine + H2O <=> beta-Alanine + L-Histidine (R01166, EC 3.4.13.18). Catalysed by cytosolic nonspecific dipeptidase: Cndp2 (105147021).
L-Aspartate => beta-Alanine. L-Aspartate <=> beta-Alanine + CO2 (R00489, EC 4.1.1.11, 4.1.1.15). Catalysed by glutamate decarboxylase: Gad1 (105151330); sulfinoalanine decarboxylase / aspartate 1-decarboxylase: 105154714, black (105145349), 105154715.
Malonyl-CoA => Acetyl-CoA. Malonyl-CoA <=> Acetyl-CoA + CO2 (R00233, EC 4.1.1.9). Catalysed by malonyl-CoA decarboxylase: 105144399.
Spermine => Spermidine + 3-Aminopropanal. Spermine + Oxygen + H2O <=> Spermidine + 3-Aminopropanal + Hydrogen peroxide (R09076, EC 1.5.3.16). Catalysed by spermine oxidase: 105151210, 105151212, 105151869, 105152331.
3-Aminopropanal => beta-Alanine. 3-Aminopropanal + NAD+ + H2O <=> beta-Alanine + NADH + H+ (R00904, EC 1.2.1.3). Catalysed by aldehyde dehydrogenase (NAD+): 105147180, Aldh (105148298); aldehyde dehydrogenase family 7 member A1: Aldh7A1 (105151044).
4-Aminobutyraldehyde => 4-Aminobutanoate. 4-Aminobutyraldehyde + NAD+ + H2O <=> 4-Aminobutanoate + NADH + H+ (R02549, EC 1.2.1.3). Catalysed by aldehyde dehydrogenase (NAD+): 105147180, Aldh; aldehyde dehydrogenase family 7 member A1: Aldh7A1.

## Modules complete in this genome
Pyrimidine degradation, uracil => beta-alanine, thymine => 3-aminoisobutanoate (M00046)
Malonate semialdehyde pathway, propanoyl-CoA => acetyl-CoA (M00013)
